Organism: Eucalyptus grandis
Source: MapMan bin assignment (PLAZA 5.0)

Genes assigned to this bin (2):
- LOC104425356 (BTB/POZ domain and ankyrin repeat-containing protein NOOT2)
- LOC104444350 (BTB/POZ domain and ankyrin repeat-containing protein NOOT2)

MapMan bin: RNA biosynthesis > transcriptional regulation > bZIP  transcription factor superfamily > TGA transcription factor activity > transcriptional co-activator (BOP)
Identifier: 15.5.4.4.2
Parent bin: RNA biosynthesis > transcriptional regulation > bZIP  transcription factor superfamily > TGA transcription factor activity
